MapMan bin: Protein translocation > endoplasmic reticulum > co-translational insertion system > SRP (signal recognition particle) complex > component SRP68
Species: Lotus japonicus
Database: MapMan bin assignment (MapMan store resource 543)
Identifier: 23.3.1.1.6
Parent bin: Protein translocation > endoplasmic reticulum > co-translational insertion system > SRP (signal recognition particle) complex

Genes assigned to this bin (1):
- lotjagi4g1v0421900
